Biosynthesis of unsaturated fatty acids - Acanthisitta chloris (rifleman)
KEGG pathway achl01040
Organism: Acanthisitta chloris (rifleman) (Eukaryotes > Animals > Birds > Passeriformes)
The steps and any description are KEGG's general ones. This genome's genes are matched to them by orthology.
Class: Metabolism > Lipid metabolism

beta-Oxidation, peroxisome, VLCFA (module M00861, complete in this genome):
Step 1: (6Z,9Z,12Z,15Z,18Z,21Z)-Tetracosahexaenoyl-CoA => (2E,6Z,9Z,12Z,15Z,18Z,21Z)-Tetracosaheptaenoyl-CoA. (6Z,9Z,12Z,15Z,18Z,21Z)-Tetracosahexaenoyl-CoA + Oxygen <=> (2E,6Z,9Z,12Z,15Z,18Z,21Z)-Tetracosaheptaenoyl-CoA + Hydrogen peroxide (R07934, EC 1.3.3.6). Catalysed by acyl-CoA oxidase: ACOX3 (103798503), ACOX1 (103808449).
Step 2: (2E,6Z,9Z,12Z,15Z,18Z,21Z)-Tetracosaheptaenoyl-CoA => (3R,6Z,9Z,12Z,15Z,18Z,21Z)-3-Hydroxytetracosahexaenoyl-CoA. (3R,6Z,9Z,12Z,15Z,18Z,21Z)-3-Hydroxytetracosahexaenoyl-CoA <=> (2E,6Z,9Z,12Z,15Z,18Z,21Z)-Tetracosaheptaenoyl-CoA + H2O (R07935, EC 4.2.1.119). Catalysed by (3R)-3-hydroxyacyl-CoA dehydrogenase / 3a,7a,12a-trihydroxy-5b-cholest-24-enoyl-CoA hydratase / enoyl-CoA hydratase 2: HSD17B4 (103806159).
Step 3: (3R,6Z,9Z,12Z,15Z,18Z,21Z)-3-Hydroxytetracosahexaenoyl-CoA => (6Z,9Z,12Z,15Z,18Z,21Z)-3-Oxotetracosahexaenoyl-CoA. (3R,6Z,9Z,12Z,15Z,18Z,21Z)-3-Hydroxytetracosahexaenoyl-CoA + NAD+ <=> (6Z,9Z,12Z,15Z,18Z,21Z)-3-Oxotetracosahexaenoyl-CoA + NADH + H+ (R07936, EC 1.1.1.-). Catalysed by (3R)-3-hydroxyacyl-CoA dehydrogenase / 3a,7a,12a-trihydroxy-5b-cholest-24-enoyl-CoA hydratase / enoyl-CoA hydratase 2: HSD17B4.
Step 4: (6Z,9Z,12Z,15Z,18Z,21Z)-3-Oxotetracosahexaenoyl-CoA => (4Z,7Z,10Z,13Z,16Z,19Z)-Docosahexaenoyl-CoA. (4Z,7Z,10Z,13Z,16Z,19Z)-Docosahexaenoyl-CoA + Acetyl-CoA <=> CoA + (6Z,9Z,12Z,15Z,18Z,21Z)-3-Oxotetracosahexaenoyl-CoA (R07937, EC 2.3.1.16, 2.3.1.176). Catalysed by acetyl-CoA acyltransferase 1: ACAA1 (103807400); sterol carrier protein 2: 103808519.
Step 5: New starting compound: (6Z,9Z,12Z,15Z,18Z)-Tetracosapentaenoyl-CoA => (2E,6Z,9Z,12Z,15Z,18Z)-Tetracosahexaenoyl-CoA. (6Z,9Z,12Z,15Z,18Z)-Tetracosapentaenoyl-CoA + Oxygen <=> (2E,6Z,9Z,12Z,15Z,18Z)-Tetracosahexaenoyl-CoA + Hydrogen peroxide (R07950, EC 1.3.3.6). Catalysed by acyl-CoA oxidase: ACOX3, ACOX1.
Step 6: (2E,6Z,9Z,12Z,15Z,18Z)-Tetracosahexaenoyl-CoA => (3R,6Z,9Z,12Z,15Z,18Z)-3-Hydroxytetracosapentaenoyl-CoA. (3R,6Z,9Z,12Z,15Z,18Z)-3-Hydroxytetracosapentaenoyl-CoA <=> (2E,6Z,9Z,12Z,15Z,18Z)-Tetracosahexaenoyl-CoA + H2O (R07951, EC 4.2.1.119). Catalysed by (3R)-3-hydroxyacyl-CoA dehydrogenase / 3a,7a,12a-trihydroxy-5b-cholest-24-enoyl-CoA hydratase / enoyl-CoA hydratase 2: HSD17B4.
Step 7: (3R,6Z,9Z,12Z,15Z,18Z)-3-Hydroxytetracosapentaenoyl-CoA => (6Z,9Z,12Z,15Z,18Z)-3-Oxotetracosapentaenoyl-CoA. (3R,6Z,9Z,12Z,15Z,18Z)-3-Hydroxytetracosapentaenoyl-CoA + NAD+ <=> (6Z,9Z,12Z,15Z,18Z)-3-Oxotetracosapentaenoyl-CoA + NADH + H+ (R07952, EC 1.1.1.-). Catalysed by (3R)-3-hydroxyacyl-CoA dehydrogenase / 3a,7a,12a-trihydroxy-5b-cholest-24-enoyl-CoA hydratase / enoyl-CoA hydratase 2: HSD17B4.
Step 8: (6Z,9Z,12Z,15Z,18Z)-3-Oxotetracosapentaenoyl-CoA => (4Z,7Z,10Z,13Z,16Z)-Docosapentaenoyl-CoA. (4Z,7Z,10Z,13Z,16Z)-Docosapentaenoyl-CoA + Acetyl-CoA <=> CoA + (6Z,9Z,12Z,15Z,18Z)-3-Oxotetracosapentaenoyl-CoA (R07953, EC 2.3.1.16, 2.3.1.176). Catalysed by acetyl-CoA acyltransferase 1: ACAA1; sterol carrier protein 2: 103808519.

Further reactions:
  Palmitoyl-CoA => Hexadecanoic acid. Palmitoyl-CoA + H2O <=> CoA + Hexadecanoic acid (R01274, EC 3.1.2.2). Catalysed by acyl-coenzyme A thioesterase 7: ACOT7 (103799648).
  Palmitoyl-CoA => 3-Oxostearoyl-CoA + CO2 + CoA. Malonyl-CoA + Palmitoyl-CoA <=> 3-Oxostearoyl-CoA + CoA + CO2 (R07758, EC 2.3.1.199). Catalysed by elongation of very long chain fatty acids protein 6: ELOVL6 (103797311), 103809872.
  3-Hydroxyoctadecanoyl-CoA => (2E)-Octadecenoyl-CoA. 3-Hydroxyoctadecanoyl-CoA <=> (2E)-Octadecenoyl-CoA + H2O (R07760, EC 4.2.1.134). Catalysed by very-long-chain (3R)-3-hydroxyacyl-CoA dehydratase: HACD4 (103798611), HACD1 (103801351), HACD2 (103803656), HACD3 (103803857).
  NADPH + H+ + (2E)-Octadecenoyl-CoA => Stearoyl-CoA. (2E)-Octadecenoyl-CoA + NADPH + H+ <=> Stearoyl-CoA + NADP+ (R07761, EC 1.3.1.93). Catalysed by very-long-chain enoyl-CoA reductase: TECR (103802312).
  Stearoyl-CoA => Oleoyl-CoA. Stearoyl-CoA + 2 Ferrocytochrome b5 + Oxygen + 2 H+ <=> Oleoyl-CoA + 2 Ferricytochrome b5 + 2 H2O (R02222, EC 1.14.19.1). Catalysed by stearoyl-CoA desaturase (Delta-9 desaturase): SCD5 (103801791), 103803761.
  Oleoyl-CoA => (9Z)-Octadecenoic acid. Oleoyl-CoA + H2O <=> CoA + (9Z)-Octadecenoic acid (R08176, EC 3.1.2.2). Catalysed by acyl-coenzyme A thioesterase 7: ACOT7.
  Linoleoyl-CoA => gamma-Linolenoyl-CoA. Linoleoyl-CoA + 2 Ferrocytochrome b5 + Oxygen + 2 H+ <=> gamma-Linolenoyl-CoA + 2 Ferricytochrome b5 + 2 H2O (R03814, EC 1.14.19.3). Catalysed by acyl-CoA 6-desaturase (Delta-6 desaturase): 103799150.
  gamma-Linolenoyl-CoA => (6Z,9Z,12Z)-Octadecatrienoic acid. gamma-Linolenoyl-CoA + H2O <=> CoA + (6Z,9Z,12Z)-Octadecatrienoic acid (R08181, EC 3.1.2.2). Catalysed by acyl-coenzyme A thioesterase 7: ACOT7.
  Linoleoyl-CoA => Linoleate. Linoleoyl-CoA + H2O <=> CoA + Linoleate (R08177, EC 3.1.2.2). Catalysed by acyl-coenzyme A thioesterase 7: ACOT7.
  (9Z,12Z,15Z)-Octadecatrienoyl-CoA => (6Z,9Z,12Z,15Z)-Octadecatetraenoyl-CoA. (9Z,12Z,15Z)-Octadecatrienoyl-CoA + 2 Ferrocytochrome b5 + Oxygen + 2 H+ <=> (6Z,9Z,12Z,15Z)-Octadecatetraenoyl-CoA + 2 Ferricytochrome b5 + 2 H2O (R07933, EC 1.14.19.3). Catalysed by acyl-CoA 6-desaturase (Delta-6 desaturase): 103799150.
  (9Z,12Z,15Z)-Octadecatrienoyl-CoA => (9Z,12Z,15Z)-Octadecatrienoic acid. (9Z,12Z,15Z)-Octadecatrienoyl-CoA + H2O <=> CoA + (9Z,12Z,15Z)-Octadecatrienoic acid (R08178, EC 3.1.2.2). Catalysed by acyl-coenzyme A thioesterase 7: ACOT7.
  Oleoyl-CoA => (6Z,9Z)-Octadecadienoyl-CoA. Oleoyl-CoA + 2 Ferrocytochrome b5 + Oxygen + 2 H+ <=> (6Z,9Z)-Octadecadienoyl-CoA + 2 Ferricytochrome b5 + 2 H2O (R12167, EC 1.14.19.3). Catalysed by acyl-CoA 6-desaturase (Delta-6 desaturase): 103799150.
  Stearoyl-CoA => Octadecanoic acid. Stearoyl-CoA + H2O <=> CoA + Octadecanoic acid (R08174, EC 3.1.2.2). Catalysed by acyl-coenzyme A thioesterase 7: ACOT7.
  (9Z,12Z,15Z,18Z,21Z)-Tetracosapentaenoyl-CoA => (6Z,9Z,12Z,15Z,18Z,21Z)-Tetracosahexaenoyl-CoA. (9Z,12Z,15Z,18Z,21Z)-Tetracosapentaenoyl-CoA + 2 Ferrocytochrome b5 + Oxygen + 2 H+ <=> (6Z,9Z,12Z,15Z,18Z,21Z)-Tetracosahexaenoyl-CoA + 2 Ferricytochrome b5 + 2 H2O (R11110, EC 1.14.19.3). Catalysed by acyl-CoA 6-desaturase (Delta-6 desaturase): 103799150.
  (9Z,12Z,15Z,18Z)-Tetracosatetraenoyl-CoA => (6Z,9Z,12Z,15Z,18Z)-Tetracosapentaenoyl-CoA. (9Z,12Z,15Z,18Z)-Tetracosatetraenoyl-CoA + 2 Ferrocytochrome b5 + Oxygen + 2 H+ <=> (6Z,9Z,12Z,15Z,18Z)-Tetracosapentaenoyl-CoA + 2 Ferricytochrome b5 + 2 H2O (R11111, EC 1.14.19.3). Catalysed by acyl-CoA 6-desaturase (Delta-6 desaturase): 103799150.
  Icosenoyl-CoA => (8Z,11Z)-Icosadienoyl-CoA. Icosenoyl-CoA + 2 Ferrocytochrome b5 + Oxygen + 2 H+ <=> (8Z,11Z)-Icosadienoyl-CoA + 2 Ferricytochrome b5 + 2 H2O (R12168, EC 1.14.19.3). Catalysed by acyl-CoA 6-desaturase (Delta-6 desaturase): 103799150.
  (8Z,11Z)-Icosadienoyl-CoA => (5Z,8Z,11Z)-Icosatrienoyl-CoA. (8Z,11Z)-Icosadienoyl-CoA + 2 Ferrocytochrome b5 + Oxygen + 2 H+ <=> (5Z,8Z,11Z)-Icosatrienoyl-CoA + 2 Ferricytochrome b5 + 2 H2O (R12169, EC 1.14.19.44). Catalysed by acyl-CoA (8-3)-desaturase (Delta-5 desaturase): 103805394, 103805395, 103810955.
  (11Z,14Z,17Z)-Icosatrienoyl-CoA => (8Z,11Z,14Z,17Z)-Icosatetraenoyl-CoA. (11Z,14Z,17Z)-Icosatrienoyl-CoA + 2 Ferrocytochrome b5 + Oxygen + 2 H+ <=> (8Z,11Z,14Z,17Z)-Icosatetraenoyl-CoA + 2 Ferricytochrome b5 + 2 H2O (R12170, EC 1.14.19.3). Catalysed by acyl-CoA 6-desaturase (Delta-6 desaturase): 103799150.
  (8Z,11Z,14Z,17Z)-Icosatetraenoyl-CoA => (5Z,8Z,11Z,14Z,17Z)-Icosapentaenoyl-CoA. (8Z,11Z,14Z,17Z)-Icosatetraenoyl-CoA + 2 Ferrocytochrome b5 + Oxygen + 2 H+ <=> (5Z,8Z,11Z,14Z,17Z)-Icosapentaenoyl-CoA + 2 Ferricytochrome b5 + 2 H2O (R11060, EC 1.14.19.44). Catalysed by acyl-CoA (8-3)-desaturase (Delta-5 desaturase): 103805394, 103805395, 103810955.
  (11Z,14Z)-Icosadienoyl-CoA => 8,11,14-Eicosatrienoyl-CoA. (11Z,14Z)-Icosadienoyl-CoA + 2 Ferrocytochrome b5 + Oxygen + 2 H+ <=> 8,11,14-Eicosatrienoyl-CoA + 2 Ferricytochrome b5 + 2 H2O (R12171, EC 1.14.19.3). Catalysed by acyl-CoA 6-desaturase (Delta-6 desaturase): 103799150.
  8,11,14-Eicosatrienoyl-CoA => Arachidonyl-CoA. 8,11,14-Eicosatrienoyl-CoA + 2 Ferrocytochrome b5 + Oxygen + 2 H+ <=> Arachidonyl-CoA + 2 Ferricytochrome b5 + 2 H2O (R11059, EC 1.14.19.44). Catalysed by acyl-CoA (8-3)-desaturase (Delta-5 desaturase): 103805394, 103805395, 103810955.
  Palmitoyl-CoA => Sapienoyl-CoA. Palmitoyl-CoA + 2 Ferrocytochrome b5 + Oxygen + 2 H+ <=> Sapienoyl-CoA + 2 Ferricytochrome b5 + 2 H2O (R12172, EC 1.14.19.3). Catalysed by acyl-CoA 6-desaturase (Delta-6 desaturase): 103799150.
  Palmitoyl-CoA => Palmitoleoyl-CoA. Palmitoyl-CoA + 2 Ferrocytochrome b5 + Oxygen + 2 H+ <=> Palmitoleoyl-CoA + 2 Ferricytochrome b5 + 2 H2O (R12173, EC 1.14.19.1). Catalysed by stearoyl-CoA desaturase (Delta-9 desaturase): SCD5, 103803761.

Other genes on the map:
  ELOVL1 (103807765): elongation of very long chain fatty acids protein 1 isoform X1 [K10247; EC 2.3.1.199]
  ELOVL2 (103799833): elongation of very long chain fatty acids protein 2 [K10205; EC 2.3.1.199]
  ELOVL4 (103803186): elongation of very long chain fatty acids protein 4 [K10249; EC 2.3.1.199]
  103809207: elongation of very long chain fatty acids protein 4-like [K10249; EC 2.3.1.199]
  ELOVL5 (103807404): elongation of very long chain fatty acids protein 5 [K10244; EC 2.3.1.199]
  ELOVL7 (103807537): elongation of very long chain fatty acids protein 7 [K10250; EC 2.3.1.199]
  103798524: acyl-coenzyme
  103805951: acyl-coenzyme
  103807587: acyl-coenzyme
  103808866: acyl-coenzyme
  BAAT (103805502): bile acid-CoA:amino acid N-acyltransferase [K00659; EC 2.3.1.65, 3.1.2.27, 3.1.2.2]

Modules complete in this genome:
  beta-Oxidation, peroxisome, VLCFA (M00861)
